Organism: Lachancea quebecensis. Proteins placed by automatic annotation (unreviewed entries).

Sub-pathway: 2-oxobutanoate from L-threonine
Step 1 of 1: threonine ammonia-lyase (EC 4.3.1.19). Genes: LAQU0_S05e02168g (A0A0P1KQD8)
  L-threonine = 2-oxobutanoate + NH4(+) [RHEA:22108]

Sub-pathway: L-isoleucine from 2-oxobutanoate
Step 1 of 4: acetolactate synthase (EC 2.2.1.6). Genes: LAQU0_S01e12222g (A0A0P1KMP8)
  2 pyruvate + H(+) = (2S)-2-acetolactate + CO2 [RHEA:25249]
Step 2 of 4: ketol-acid reductoisomerase (NADP(+)) (EC 1.1.1.86); ketol-acid reductoisomerase [NAD(P)(+)] (EC 1.1.1.383). Genes: LAQU0_S06e03752g (A0A0N7MLM3)
  (2R)-2,3-dihydroxy-3-methylbutanoate + NADP(+) = (2S)-2-acetolactate + NADPH + H(+) [RHEA:22068]
  (2R,3R)-2,3-dihydroxy-3-methylpentanoate + NADP(+) = (S)-2-ethyl-2-hydroxy-3-oxobutanoate + NADPH + H(+) [RHEA:13493]
Step 3 of 4: dihydroxy-acid dehydratase (EC 4.2.1.9). Genes: LAQU0_S17e01376g (A0A0P1KXD5)
  (2R)-2,3-dihydroxy-3-methylbutanoate = 3-methyl-2-oxobutanoate + H2O [RHEA:24809]
  (2R,3R)-2,3-dihydroxy-3-methylpentanoate = (S)-3-methyl-2-oxopentanoate + H2O [RHEA:27694]

Not placed at a step:
Other members. Genes: LAQU0_S02e04148g (A0A0P1KMN0)

Pathway: L-isoleucine biosynthesis (amino-acid biosynthesis) in Lachancea quebecensis.
